Lactobacillus sp. IWT25 strain IWT25 (Tjmoutinho/Lactobacillus): Naphthalene degradation
Organism: Secundilactobacillus pentosiphilus
7 reactions and 9 genes.
The model file names no subsystems; reactions are grouped by the subsystem or pathway that their identifiers have in BiGG, VMH, KEGG or MetaCyc, so a group may be only a fragment of its pathway.

- H2O + NAD + 3-Methylsalicylaldehyde <-> NADH + 2 H+ + 3-Methylsalicylate in the cytosol. rxn04723 (EC 1.2.1.-), encoded by 1714682_._3_._peg_._20.
- NAD + (2-Naphthyl)methanol <-> NADH + H+ + 2-Naphthaldehyde in the cytosol. (2-naphthyl)methanol:NAD+ oxidoreductase (EC 1.1.1.1), encoded by 1714682_._3_._peg_._1123 or 1714682_._3_._peg_._1174 or 1714682_._3_._peg_._1248 or 1714682_._3_._peg_._1687 or 1714682_._3_._peg_._1758 or 1714682_._3_._peg_._1985 or 1714682_._3_._peg_._2029 or 1714682_._3_._peg_._205.
- H2O + NAD + 2-Naphthaldehyde <-> NADH + 2 H+ + 2-Naphthoic acid in the cytosol. rxn04737 (EC 1.2.1.-), encoded by 1714682_._3_._peg_._20.
- H2O + NAD + Salicylaldehyde <-> NADH + 2 H+ + SALC in the cytosol. salicylaldehyde:NAD+ oxidoreductase (EC 1.2.1.-, 1.2.1.65), encoded by 1714682_._3_._peg_._20.
- NAD + 1-Naphthalenemethanol <-> NADH + H+ + 1-Naphthaldehyde in the cytosol. 1-hydroxymethylnaphthalene:NAD+ oxidoreductase (EC 1.1.1.1), encoded by 1714682_._3_._peg_._1123 or 1714682_._3_._peg_._1174 or 1714682_._3_._peg_._1248 or 1714682_._3_._peg_._1687 or 1714682_._3_._peg_._1758 or 1714682_._3_._peg_._1985 or 1714682_._3_._peg_._2029 or 1714682_._3_._peg_._205.
- H2O + NAD + 1-Naphthaldehyde <-> NADH + 2 H+ + 1-Naphthoic acid in the cytosol. rxn04727 (EC 1.2.1.-), encoded by 1714682_._3_._peg_._20.
- H2O + NAD + 4-Hydroxymethylsalicylaldehyde <-> NADH + 2 H+ + 4-Hydroxymethylsalicylate in the cytosol. rxn04744 (EC 1.2.1.-), encoded by 1714682_._3_._peg_._20.

Genes: 1714682_._3_._peg_._20, 1714682_._3_._peg_._1123, 1714682_._3_._peg_._1174, 1714682_._3_._peg_._1248, 1714682_._3_._peg_._1687, 1714682_._3_._peg_._1758, 1714682_._3_._peg_._1985, 1714682_._3_._peg_._2029, 1714682_._3_._peg_._205